Pathway: Amino sugar and nucleotide sugar metabolism - Xylanimonas protaetiae
KEGG pathway xya00520
Organism: Xylanimonas protaetiae (Prokaryotes > Bacteria > Actinomycetota > Xylanimonas)
Genes are placed on KEGG's reference pathway by orthology. The organism may not use every step.
Class: Metabolism > Glycan biosynthesis and metabolism

UDP-MurNAc biosynthesis, Fru-6P => UDP-MurNAc (module M00995, complete in this genome)
(1) D-Fructose 6-phosphate => D-Glucosamine 6-phosphate. L-Glutamine + D-Fructose 6-phosphate <=> L-Glutamate + D-Glucosamine 6-phosphate (R00768, EC 2.6.1.16). Catalysed by glutamine---fructose-6-phosphate transaminase (isomerizing): glmS (ET471_08770).
(2) D-Glucosamine 6-phosphate <=> alpha-D-Glucosamine 1-phosphate. alpha-D-Glucosamine 1-phosphate <=> D-Glucosamine 6-phosphate (R02060, EC 5.4.2.10). Catalysed by phosphoglucosamine mutase: ET471_08745.
(3) alpha-D-Glucosamine 1-phosphate => N-Acetyl-alpha-D-glucosamine 1-phosphate. Acetyl-CoA + alpha-D-Glucosamine 1-phosphate <=> CoA + N-Acetyl-alpha-D-glucosamine 1-phosphate (R05332, EC 2.3.1.157). Catalysed by bifunctional UDP-N-acetylglucosamine pyrophosphorylase / glucosamine-1-phosphate N-acetyltransferase: glmU (ET471_02410).
(4) N-Acetyl-alpha-D-glucosamine 1-phosphate => UDP-N-acetyl-alpha-D-glucosamine. UTP + N-Acetyl-alpha-D-glucosamine 1-phosphate <=> Diphosphate + UDP-N-acetyl-alpha-D-glucosamine (R00416, EC 2.7.7.23). Catalysed by bifunctional UDP-N-acetylglucosamine pyrophosphorylase / glucosamine-1-phosphate N-acetyltransferase: glmU.
(5) UDP-N-acetyl-alpha-D-glucosamine => UDP-N-acetyl-3-(1-carboxyvinyl)-D-glucosamine. Phosphoenolpyruvate + UDP-N-acetyl-alpha-D-glucosamine <=> UDP-N-acetyl-3-(1-carboxyvinyl)-D-glucosamine + Orthophosphate (R00660, EC 2.5.1.7). Catalysed by UDP-N-acetylglucosamine 1-carboxyvinyltransferase: murA (ET471_17370).
(6) UDP-N-acetyl-3-(1-carboxyvinyl)-D-glucosamine => UDP-N-acetylmuramate. UDP-N-acetylmuramate + NAD+ <=> UDP-N-acetyl-3-(1-carboxyvinyl)-D-glucosamine + NADH + H+ (R03191, EC 1.3.1.98). Catalysed by UDP-N-acetylmuramate dehydrogenase: ET471_08440. Alternatively: UDP-N-acetylmuramate + NADP+ <=> UDP-N-acetyl-3-(1-carboxyvinyl)-D-glucosamine + NADPH + H+ (R03192, EC 1.3.1.98). Catalysed by UDP-N-acetylmuramate dehydrogenase: ET471_08440.

UDP-Glc biosynthesis, Glc => UDP-Glc (module M00549, complete in this genome)
(1) alpha-D-Glucose => alpha-D-Glucose 6-phosphate. ATP + alpha-D-Glucose <=> ADP + alpha-D-Glucose 6-phosphate (R01786, EC 2.7.1.2). Catalysed by glucokinase: ET471_10505, ET471_15785, ET471_17765. Alternatively: Polyphosphate + alpha-D-Glucose <=> Polyphosphate + alpha-D-Glucose 6-phosphate (R02189, EC 2.7.1.63). Catalysed by polyphosphate glucokinase: ET471_08715, ET471_16000.
(2) alpha-D-Glucose 6-phosphate <=> D-Glucose 1-phosphate. D-Glucose 1-phosphate <=> alpha-D-Glucose 6-phosphate (R00959, EC 5.4.2.2). Catalysed by phosphoglucomutase: ET471_06210.
(3) D-Glucose 1-phosphate <=> UDP-glucose. UTP + D-Glucose 1-phosphate <=> Diphosphate + UDP-glucose (R00289, EC 2.7.7.9). Catalysed by UTP--glucose-1-phosphate uridylyltransferase: ET471_14025.

GDP-Man biosynthesis, Man => GDP-Man (module M01015, partly present)
(1) D-Mannose => D-Mannose 6-phosphate. Reaction R01326. No gene is listed for this step.
(2) D-Mannose 6-phosphate <=> D-Mannose 1-phosphate (R01818, EC 5.4.2.8). Catalysed by phosphomannomutase: ET471_01495, ET471_10185.
(3) D-Mannose 1-phosphate <=> GDP-mannose. GTP + D-Mannose 1-phosphate <=> Diphosphate + GDP-mannose (R00885, EC 2.7.7.13). Catalysed by mannose-1-phosphate guanylyltransferase: ET471_01580.

Further reactions
UDP-glucose => UDP-glucuronate. UDP-glucose + H2O + 2 NAD+ <=> UDP-glucuronate + 2 NADH + 2 H+ (R00286, EC 1.1.1.22). Catalysed by UDPglucose 6-dehydrogenase: ET471_02995.
alpha-D-Galactose => alpha-D-Galactose 1-phosphate. ATP + alpha-D-Galactose <=> ADP + alpha-D-Galactose 1-phosphate (R01092, EC 2.7.1.6). Catalysed by galactokinase: galK (ET471_09245), ET471_12500.
UDP-glucose <=> UDP-alpha-D-galactose (R00291, EC 5.1.3.2). Catalysed by UDP-glucose 4-epimerase: galE (ET471_03740).
D-Glucosamine 6-phosphate => D-Fructose 6-phosphate. D-Glucosamine 6-phosphate + H2O <=> D-Fructose 6-phosphate + Ammonia (R00765, EC 3.5.99.6). Catalysed by glucosamine-6-phosphate deaminase: nagB (ET471_10510).
UDP-N-acetyl-alpha-D-glucosamine <=> UDP-N-acetyl-D-mannosamine (R00420, EC 5.1.3.14). Catalysed by UDP-N-acetylglucosamine 2-epimerase (non-hydrolysing): ET471_01725.
N-Acetyl-D-glucosamine 6-phosphate => D-Glucosamine 6-phosphate. N-Acetyl-D-glucosamine 6-phosphate + H2O <=> D-Glucosamine 6-phosphate + Acetate (R02059, EC 3.5.1.25). Catalysed by N-acetylglucosamine-6-phosphate deacetylase: ET471_01055.
N-Acetyl-D-glucosamine => N-Acetyl-D-glucosamine 6-phosphate. Protein N(pi)-phospho-L-histidine + N-Acetyl-D-glucosamine <=> Protein histidine + N-Acetyl-D-glucosamine 6-phosphate (R05199, EC 2.7.1.193). Catalysed by sugar PTS system EIIA component: ET471_04315.
Chitobiose => N-Acetyl-D-glucosamine. Chitobiose + H2O <=> 2 N-Acetyl-D-glucosamine (R00022, EC 3.2.1.52). Catalysed by hexosaminidase: ET471_02560.
Chitobiose => N-Acetyl-D-glucosamine + N-Acetyl-alpha-D-glucosamine 1-phosphate. Chitobiose + Orthophosphate <=> N-Acetyl-D-glucosamine + N-Acetyl-alpha-D-glucosamine 1-phosphate (R09942, EC 2.4.1.280). Catalysed by N,N'-diacetylchitobiose phosphorylase: ET471_10545.
N-Acetylmuramate => N-Acetylmuramic acid 6-phosphate. N-Acetylmuramate + Protein N(pi)-phospho-L-histidine <=> N-Acetylmuramic acid 6-phosphate + Protein histidine (R08559, EC 2.7.1.192). Catalysed by sugar PTS system EIIA component: ET471_04315.
alpha-D-Glucose 6-phosphate <=> beta-D-Fructose 6-phosphate (R02740, EC 5.3.1.9). Catalysed by glucose-6-phosphate isomerase: ET471_06300.
alpha-D-Glucose 6-phosphate <=> D-Fructose 6-phosphate (R13199, EC 5.3.1.9). Catalysed by glucose-6-phosphate isomerase: ET471_06300.
D-Glucose 1-phosphate <=> ADP-glucose. ATP + D-Glucose 1-phosphate <=> Diphosphate + ADP-glucose (R00948, EC 2.7.7.27). Catalysed by glucose-1-phosphate adenylyltransferase: glgC (ET471_12840).
D-Glucose 1-phosphate <=> CDP-glucose. CTP + D-Glucose 1-phosphate <=> Diphosphate + CDP-glucose (R00956, EC 2.7.7.33). Catalysed by glucose-1-phosphate cytidylyltransferase: ET471_02315.
D-Glucose 1-phosphate => dTDP-glucose. dTTP + D-Glucose 1-phosphate <=> Diphosphate + dTDP-glucose (R02328, EC 2.7.7.24). Catalysed by glucose-1-phosphate thymidylyltransferase: rfbA (ET471_01565).
1,4-beta-D-Xylan => D-Xylose. D-Xylose + 1,4-beta-D-Xylan <=> 1,4-beta-D-Xylan + H2O (R01433, EC 3.2.1.37). Catalysed by xylan 1,4-beta-xylosidase: ET471_02100, ET471_13070.
Arabinan => L-Arabinose. Arabinan + H2O <=> Arabinan + L-Arabinose (R01762, EC 3.2.1.55). Catalysed by alpha-L-arabinofuranosidase: ET471_07555, ET471_09560, ET471_13110.
D-Glucose => alpha-D-Glucose 6-phosphate. Protein N(pi)-phospho-L-histidine + D-Glucose <=> Protein histidine + alpha-D-Glucose 6-phosphate (R02738, EC 2.7.1.199). Catalysed by sugar PTS system EIIA component: ET471_04315.

Modules complete in this genome
UDP-Glc biosynthesis, Glc => UDP-Glc (M00549)
UDP-GlcNAc biosynthesis, prokaryotes, Fru-6P => UDP-GlcNAc (M00909)
UDP-MurNAc biosynthesis, Fru-6P => UDP-MurNAc (M00995)
